# Carbohydrate metabolism > nucleotide sugar biosynthesis > UDP-L-arabinose biosynthesis > salvage biosynthesis > L-arabinose kinase

Organism: Citrus clementina
Source: MapMan bin assignment (PLAZA 5.0)

Genes assigned to this bin (1):
- LOC18053967 (L-arabinokinase)

Identifier: 3.13.7.2.1
Parent bin: Carbohydrate metabolism > nucleotide sugar biosynthesis > UDP-L-arabinose biosynthesis > salvage biosynthesis
